Translation factors in Alkaliphilus metalliredigens QYMF

Genome GCF_000016985.1 (Clostridia); 13 of 21 orthologous groups present.

- TufA, Translation elongation factor EF-Tu, a GTPase (COG0050): AMET_RS22385 (WP_012065443.1, 397 aa), AMET_RS22450 (WP_041721235.1, 397 aa)
- Pth, Peptidyl-tRNA hydrolase (COG0193; EC 3.1.1.29): AMET_RS00860 (WP_011971304.1, 185 aa)
- PrfA, Protein chain release factor RF1 (COG0216): AMET_RS01700 (WP_011971469.1, 357 aa)
- Efp, Translation elongation factor P (EF-P)/translation initiation factor 5A (eIF-5A) (COG0231): AMET_RS12300 (WP_012063618.1, 185 aa)
- Tsf, Translation elongation factor EF-Ts (COG0264): AMET_RS13260 (WP_012063813.1, 215 aa)
- InfC, Translation initiation factor IF-3 (COG0290): AMET_RS08075 (WP_083760908.1, 172 aa)
- InfA, Translation initiation factor IF-1 (COG0361): AMET_RS22255 (WP_012065417.1, 72 aa)
- FusA, Translation elongation factor EF-G, a GTPase (COG0480): AMET_RS22390 (WP_012065444.1, 689 aa), AMET_RS22555 (WP_012065478.1, 689 aa)
- InfB, Translation initiation factor IF-2, a GTPase (COG0532): AMET_RS13185 (WP_012063798.1, 706 aa)
- PrfB, Protein chain release factor PrfB (COG1186): AMET_RS03910 (WP_157047145.1, 369 aa)
- eRF1, Peptide chain release factor 1 (eRF1) (COG1503): AMET_RS20920 (WP_041721190.1, 382 aa)
- SelB, Selenocysteine-specific translation elongation factor SelB (COG3276): AMET_RS11485 (WP_012063456.1, 631 aa)
- PrfC, Peptide chain release factor RF-3 (COG4108): AMET_RS18145 (WP_012064772.1, 536 aa)
Not found in this genome: SUI1 (COG0023), SUI2 (COG1093), GCD2 (COG1184), GCD7 (COG1601), TIF6 (COG1976), EFB1 (COG2092), TEF1 (COG5256), GCD11 (COG5257)
